UMP biosynthesis via de novo pathway in Corynebacterium mustelae

Class: Pyrimidine metabolism. Proteins placed by automatic annotation (unreviewed entries).

Sub-pathway: (S)-dihydroorotate from bicarbonate
Step 1 of 3: carbamoyl-phosphate synthase (glutamine-hydrolyzing) (EC 6.3.5.5); glutaminase (EC 3.5.1.2). Genes: carA (CMUST_08530, A0A0G3GZQ6)
  hydrogencarbonate + L-glutamine + 2 ATP + H2O = carbamoyl phosphate + L-glutamate + 2 ADP + phosphate + 2 H(+) [RHEA:18633]
  L-glutamine + H2O = L-glutamate + NH4(+) [RHEA:15889]
Step 1 of 3: carbamoyl-phosphate synthase (glutamine-hydrolyzing) (EC 6.3.5.5); carbamoyl-phosphate synthase (ammonia) (EC 6.3.4.16). Genes: carB (CMUST_08525, A0A0G3GXZ4)
  hydrogencarbonate + L-glutamine + 2 ATP + H2O = carbamoyl phosphate + L-glutamate + 2 ADP + phosphate + 2 H(+) [RHEA:18633]
  hydrogencarbonate + NH4(+) + 2 ATP = carbamoyl phosphate + 2 ADP + phosphate + 2 H(+) [RHEA:18029]
Step 2 of 3: aspartate carbamoyltransferase (EC 2.1.3.2). Genes: pyrB (CMUST_08540, A0A0G3H4G6)
  carbamoyl phosphate + L-aspartate = N-carbamoyl-L-aspartate + phosphate + H(+) [RHEA:20013]
Step 3 of 3: dihydroorotase (EC 3.5.2.3). Genes: pyrC (CMUST_08535, A0A0G3GXY5)
  (S)-dihydroorotate + H2O = N-carbamoyl-L-aspartate + H(+) [RHEA:24296]

Sub-pathway: orotate from (S)-dihydroorotate (quinone route)
Step 1 of 1: dihydroorotate dehydrogenase (quinone) (EC 1.3.5.2). Genes: pyrD (CMUST_08115, A0A0G3H297)
  (S)-dihydroorotate + a quinone = orotate + a quinol [RHEA:30187]

Sub-pathway: UMP from orotate
Step 1 of 2: orotate phosphoribosyltransferase (EC 2.4.2.10). Genes: pyrE (CMUST_13705, A0A0G3H2N4)
  orotidine 5'-phosphate + diphosphate = orotate + 5-phospho-alpha-D-ribose 1-diphosphate [RHEA:10380]
Step 2 of 2: orotidine-5'-phosphate decarboxylase (EC 4.1.1.23). Genes: pyrF (CMUST_08520, A0A0G3H2H8)
  orotidine 5'-phosphate + H(+) = UMP + CO2 [RHEA:11596]
